IMP biosynthesis via de novo pathway in Fluviispira multicolorata

Class: Purine metabolism. Proteins placed by automatic annotation (unreviewed entries).

Sub-pathway: 5-amino-1-(5-phospho-D-ribosyl)imidazole from N(2)-formyl-N(1)-(5-phospho-D-ribosyl)glycinamide
Step 1 of 2: phosphoribosylformylglycinamidine synthase (EC 6.3.5.3). Genes: purL (GCL57_05645, A0A833JE03)
  N(2)-formyl-N(1)-(5-phospho-beta-D-ribosyl)glycinamide + L-glutamine + ATP + H2O = 2-formamido-N(1)-(5-O-phospho-beta-D-ribosyl)acetamidine + L-glutamate + ADP + phosphate + H(+) [RHEA:17129]
Step 2 of 2: phosphoribosylformylglycinamidine cyclo-ligase (EC 6.3.3.1). Genes: purM (GCL57_05610, A0A833N653)
  2-formamido-N(1)-(5-O-phospho-beta-D-ribosyl)acetamidine + ATP = 5-amino-1-(5-phospho-beta-D-ribosyl)imidazole + ADP + phosphate + H(+) [RHEA:23032]

Sub-pathway: 5-amino-1-(5-phospho-D-ribosyl)imidazole-4-carboxylate from 5-amino-1-(5-phospho-D-ribosyl)imidazole (N5-CAIR route)
Step 1 of 2: 5-(carboxyamino)imidazole ribonucleotide synthase (EC 6.3.4.18). Genes: purK (GCL57_05630, A0A833JDZ3)
  5-amino-1-(5-phospho-beta-D-ribosyl)imidazole + hydrogencarbonate + ATP = 5-carboxyamino-1-(5-phospho-D-ribosyl)imidazole + ADP + phosphate + 2 H(+) [RHEA:19317]
Step 2 of 2: 5-(carboxyamino)imidazole ribonucleotide mutase (EC 5.4.99.18). Genes: purE (GCL57_05635, A0A833JGT3)
  5-carboxyamino-1-(5-phospho-D-ribosyl)imidazole + H(+) = 5-amino-1-(5-phospho-D-ribosyl)imidazole-4-carboxylate [RHEA:13193]

Sub-pathway: 5-amino-1-(5-phospho-D-ribosyl)imidazole-4-carboxamide from 5-amino-1-(5-phospho-D-ribosyl)imidazole-4-carboxylate
Step 1 of 2: phosphoribosylaminoimidazolesuccinocarboxamide synthase (EC 6.3.2.6). Genes: purC (GCL57_05620, A0A833JGG2)
  5-amino-1-(5-phospho-D-ribosyl)imidazole-4-carboxylate + L-aspartate + ATP = (2S)-2-[5-amino-1-(5-phospho-beta-D-ribosyl)imidazole-4-carboxamido]succinate + ADP + phosphate + 2 H(+) [RHEA:22628]
Step 2 of 2: adenylosuccinate lyase (EC 4.3.2.2). Genes: purB (GCL57_05655, A0A833JEL7)
  N(6)-(1,2-dicarboxyethyl)-AMP = fumarate + AMP [RHEA:16853]
  (2S)-2-[5-amino-1-(5-phospho-beta-D-ribosyl)imidazole-4-carboxamido]succinate = 5-amino-1-(5-phospho-beta-D-ribosyl)imidazole-4-carboxamide + fumarate [RHEA:23920]

Sub-pathway: IMP from 5-formamido-1-(5-phospho-D-ribosyl)imidazole-4-carboxamide
Step 1 of 1: IMP cyclohydrolase (EC 3.5.4.10); phosphoribosylaminoimidazolecarboxamide formyltransferase (EC 2.1.2.3). Genes: purH (GCL57_13725, A0A833N4J7)
  IMP + H2O = 5-formamido-1-(5-phospho-D-ribosyl)imidazole-4-carboxamide [RHEA:18445]
  (6R)-10-formyltetrahydrofolate + 5-amino-1-(5-phospho-beta-D-ribosyl)imidazole-4-carboxamide = 5-formamido-1-(5-phospho-D-ribosyl)imidazole-4-carboxamide + (6S)-5,6,7,8-tetrahydrofolate [RHEA:22192]

Sub-pathway: N(1)-(5-phospho-D-ribosyl)glycinamide from 5-phospho-alpha-D-ribose 1-diphosphate
Step 1 of 2: amidophosphoribosyltransferase (EC 2.4.2.14). Genes: purF (GCL57_05640, A0A833JE36)
  5-phospho-beta-D-ribosylamine + L-glutamate + diphosphate = 5-phospho-alpha-D-ribose 1-diphosphate + L-glutamine + H2O [RHEA:14905]
